Organism: Kitasatospora griseola. Proteins placed by automatic annotation (unreviewed entries).

Other members. Genes: TR51_01900 (A0A0D0Q3Y1)

Pathway: xylan degradation (glycan degradation) in Kitasatospora griseola.
